Organism: Vibrio qinghaiensis. Proteins placed by automatic annotation (unreviewed entries).

Sub-pathway: pyridoxal 5'-phosphate from pyridoxine 5'-phosphate
Step 1 of 1: pyridoxal 5'-phosphate synthase (EC 1.4.3.5). Genes: pdxH (CCZ37_18640, A0A223N3V7)
  pyridoxine 5'-phosphate + O2 = pyridoxal 5'-phosphate + H2O2 [RHEA:15149]
  pyridoxamine 5'-phosphate + O2 + H2O = pyridoxal 5'-phosphate + H2O2 + NH4(+) [RHEA:15817]

Pathway: pyridoxal 5'-phosphate salvage (cofactor metabolism) in Vibrio qinghaiensis.
